Metabolic network rhea_CHLTR of Chlamydia trachomatis serovar D (strain ATCC VR-885 / DSM 19411 / UW-3/Cx): one group of reactions.

- tyrosine--tRNA ligase: tRNA(Tyr) + ATP + L-tyrosine <=> diphosphate + AMP + L-Tyrosyl-tRNA(Tyr) [generic compartment 1]. Genes: tyrS
- valine--tRNA ligase: tRNA(Val) + L-valine + ATP <=> diphosphate + AMP + L-Valyl-tRNA(Val) [generic compartment 1]. Genes: valS
- isoleucine--tRNA ligase: tRNA(Ile) + L-isoleucine + ATP <=> diphosphate + AMP + L-Isoleucyl-tRNA(Ile) [generic compartment 1]. Genes: ileS
- leucine--tRNA ligase: tRNA(Leu) + L-leucine + ATP <=> diphosphate + AMP + L-Leucyl-tRNA(Leu) [generic compartment 1]. Genes: leuS
- serine--tRNA ligase: tRNA(Ser) + ATP + L-serine <=> L-seryl-tRNA(Ser) + diphosphate + AMP [generic compartment 1]. Genes: serS
- alanine--tRNA ligase: tRNA(Ala) + L-alanine + ATP <=> diphosphate + AMP + L-Alanyl-tRNA(Ala) [generic compartment 1]. Genes: alaS
- methionine--tRNA ligase: tRNA(Met) + ATP + L-methionine <=> diphosphate + AMP + L-Methionyl-tRNA (Met) [generic compartment 1]. Genes: metG
- proline--tRNA ligase: tRNA(Pro) + L-proline + ATP <=> diphosphate + AMP + L-Prolyl-tRNA(Pro) [generic compartment 1]. Genes: proS
- glycine--tRNA ligase: tRNA(Gly) + ATP + glycine <=> diphosphate + AMP + Glycyl-tRNA(Gly) [generic compartment 1]. Genes: glyQ
- histidine--tRNA ligase: tRNA(His) + L-histidine + ATP <=> diphosphate + AMP + L-Histidyl-tRNA(His) [generic compartment 1]. Genes: hisS
- cysteine--tRNA ligase: tRNA(Cys) + ATP + L-cysteine <=> diphosphate + AMP + L-Cysteinyl-tRNA(Cys) [generic compartment 1]. Genes: cysS
- aspartate--tRNA(Asn) ligase: tRNA(Asx) + L-aspartate + ATP <=> L-aspartyl-tRNA(Asx) + diphosphate + AMP [generic compartment 1]. Genes: aspS
- phenylalanine--tRNA ligase: tRNA(Phe) + ATP + L-phenylalanine <=> diphosphate + AMP + L-Phenylalanyl-tRNA(Phe) [generic compartment 1]. Genes: pheS or pheT
- arginine--tRNA ligase: tRNA(Arg) + ATP + L-arginine <=> diphosphate + AMP + L-Arginyl-tRNA(Arg) [generic compartment 1]. Genes: argS
- lysine--tRNA ligase: L-lysyl-tRNA(Lys) + diphosphate + AMP <=> tRNA(Lys) + L-lysine + ATP [generic compartment 1]. Genes: lysS
- glutamate--tRNA ligase: tRNA(Glu) + ATP + L-glutamate <=> diphosphate + AMP + L-Glutamyl-tRNA(Glu) [generic compartment 1]. Genes: gltX
- tryptophan--tRNA ligase: tRNA(Trp) + L-tryptophan + ATP <=> diphosphate + AMP + L-Tryptophanyl-tRNA(Trp) [generic compartment 1]. Genes: trpS
- threonine--tRNA ligase: tRNA(Thr) + ATP + L-threonine <=> diphosphate + AMP + L-Threonyl-tRNA(Thr) [generic compartment 1]. Genes: thrS
- serine--tRNA ligase: tRNA(Sec) + ATP + L-serine <=> L-seryl-tRNA(Sec) + diphosphate + AMP [generic compartment 1]. Genes: serS

Group: Ligases: forming carbon-oxygen bonds (EC 6.1)
